Pyridoxal phosphate biosynthesis in Anthocerotibacter panamensis C109

Genome GCF_018389385.1 (Cyanobacteriota); 3 of 8 orthologous groups present.

- dxs, Deoxyxylulose-5-phosphate synthase (COG1154; EC 2.2.1.7): IL331_RS02400 (WP_218081537.1, 641 aa)
  D-glyceraldehyde 3-phosphate + pyruvate + H(+) = 1-deoxy-D-xylulose 5-phosphate + CO2
- pdxA, 4-hydroxy-L-threonine phosphate dehydrogenase PdxA (COG1995; EC 1.1.1.262): IL331_RS17145 (WP_218080579.1, 321 aa)
  4-(phosphooxy)-L-threonine + NAD(+) = 3-amino-2-oxopropyl phosphate + CO2 + NADH
- pdxJ, Pyridoxine 5'-phosphate synthase PdxJ (COG0854; EC 2.6.99.2): IL331_RS10735 (WP_218079392.1, 241 aa)
  3-amino-2-oxopropyl phosphate + 1-deoxy-D-xylulose 5-phosphate = pyridoxine 5'-phosphate + phosphate + 2 H2O + H(+)
Not found in this genome: PdxB (COG1052), pdxK (COG2240), pdxH (COG0259), SNZ1 (COG0214), SNZ2 (COG0311)
